A KEGG organism pathway
Organism: Remersonia thermophila (Eukaryotes > Fungi > Ascomycetes > Sordariomycetes)
Derived from the reference map by orthology, which does not show that the pathway is active here.

## Reaction sequence 1
1. Pyruvate + Thiamin diphosphate => 2-(alpha-Hydroxyethyl)thiamine diphosphate. Pyruvate + Thiamin diphosphate <=> 2-(alpha-Hydroxyethyl)thiamine diphosphate + CO2 (R00014, EC 1.2.4.1). Catalysed by pyruvate dehydrogenase E1 component subunit alpha: VTJ83DRAFT_1164 (98121937); pyruvate dehydrogenase E1 component subunit beta: VTJ83DRAFT_3683 (98124732).
2. 2-(alpha-Hydroxyethyl)thiamine diphosphate + Enzyme N6-(lipoyl)lysine <=> [Dihydrolipoyllysine-residue acetyltransferase] S-acetyldihydrolipoyllysine + Thiamin diphosphate (R03270, EC 1.2.4.1). Catalysed by pyruvate dehydrogenase E1 component subunit alpha: VTJ83DRAFT_1164; pyruvate dehydrogenase E1 component subunit beta: VTJ83DRAFT_3683.
3. [Dihydrolipoyllysine-residue acetyltransferase] S-acetyldihydrolipoyllysine => Acetyl-CoA + Enzyme N6-(dihydrolipoyl)lysine. Acetyl-CoA + Enzyme N6-(dihydrolipoyl)lysine <=> CoA + [Dihydrolipoyllysine-residue acetyltransferase] S-acetyldihydrolipoyllysine (R02569, EC 2.3.1.12). Catalysed by pyruvate dehydrogenase E2 component (dihydrolipoyllysine-residue acetyltransferase): VTJ83DRAFT_5171 (98126386).
Alternative to steps 1-3: Pyruvate => Acetyl-CoA. Pyruvate + CoA + NAD+ <=> Acetyl-CoA + CO2 + NADH + H+ (R00209, EC 1.2.1.104). Catalysed by pyruvate dehydrogenase E1 component subunit alpha: VTJ83DRAFT_1164; pyruvate dehydrogenase E1 component subunit beta: VTJ83DRAFT_3683; dihydrolipoyl dehydrogenase: VTJ83DRAFT_2978 (98123951); pyruvate dehydrogenase E2 component (dihydrolipoyllysine-residue acetyltransferase): VTJ83DRAFT_5171.
4. Enzyme N6-(dihydrolipoyl)lysine <=> Enzyme N6-(lipoyl)lysine. Enzyme N6-(dihydrolipoyl)lysine + NAD+ <=> Enzyme N6-(lipoyl)lysine + NADH + H+ (R07618, EC 1.8.1.4). Catalysed by dihydrolipoyl dehydrogenase: VTJ83DRAFT_2978.

## Reaction sequence 2
1. Glycine + Lipoylprotein <=> [Protein]-S8-aminomethyldihydrolipoyllysine + CO2 (R03425, EC 1.4.4.2). Catalysed by glycine cleavage system P protein (glycine dehydrogenase): VTJ83DRAFT_1484 (98122292).
2. [Protein]-S8-aminomethyldihydrolipoyllysine + Tetrahydrofolate <=> Dihydrolipoylprotein + 5,10-Methylenetetrahydrofolate + Ammonia (R04125, EC 2.1.2.10). Catalysed by glycine cleavage system T protein (aminomethyltransferase): VTJ83DRAFT_2033 (98122903).
3. Dihydrolipoylprotein <=> Lipoylprotein. Dihydrolipoylprotein + NAD+ <=> Lipoylprotein + NADH + H+ (R03815, EC 1.8.1.4). Catalysed by dihydrolipoyl dehydrogenase: VTJ83DRAFT_2978.
4. From the substrate of step 2: Glycine + Tetrahydrofolate => Ammonia + 5,10-Methylenetetrahydrofolate. Glycine + Tetrahydrofolate + NAD+ <=> 5,10-Methylenetetrahydrofolate + Ammonia + CO2 + NADH + H+ (R01221, EC 1.4.1.27). Catalysed by glycine cleavage system P protein (glycine dehydrogenase): VTJ83DRAFT_1484; dihydrolipoyl dehydrogenase: VTJ83DRAFT_2978; glycine cleavage system T protein (aminomethyltransferase): VTJ83DRAFT_2033; glycine cleavage system H protein: VTJ83DRAFT_1866 (98122716).

## Reaction sequence 3
1. Octanoyl-[acp] => [Glycine cleavage system H]-N6-octanoyl-L-lysine. Octanoyl-[acp] + Glycine cleavage system H <=> [Glycine cleavage system H]-N6-octanoyl-L-lysine + Acyl-carrier protein (R12428, EC 2.3.1.181). Catalysed by lipoyl(octanoyl) transferase 2: VTJ83DRAFT_3708 (98124760).
2. [Glycine cleavage system H]-N6-octanoyl-L-lysine => Dihydrolipoylprotein. [Glycine cleavage system H]-N6-octanoyl-L-lysine + [Fe-S] cluster scaffold protein carrying a [4Fe-4S]2+ cluster + 2 S-Adenosyl-L-methionine + 2 Reduced [2Fe-2S] ferredoxin + 8 H+ <=> Dihydrolipoylprotein + [Fe-S] cluster scaffold protein + 2 Hydrogen sulfide + 4 Fe2+ + 2 L-Methionine + 2 5'-Deoxyadenosine + 2 Oxidized [2Fe-2S] ferredoxin (R12424, EC 2.8.1.8). Catalysed by lipoyl synthase: VTJ83DRAFT_3934 (98125011).

## Further reactions
[Lipoyl-carrier protein E2]-N6-octanoyl-L-lysine => Enzyme N6-(dihydrolipoyl)lysine. [Lipoyl-carrier protein E2]-N6-octanoyl-L-lysine + [Fe-S] cluster scaffold protein carrying a [4Fe-4S]2+ cluster + 2 S-Adenosyl-L-methionine + 2 Reduced [2Fe-2S] ferredoxin + 8 H+ <=> Enzyme N6-(dihydrolipoyl)lysine + [Fe-S] cluster scaffold protein + 2 Hydrogen sulfide + 4 Fe2+ + 2 L-Methionine + 2 5'-Deoxyadenosine + 2 Oxidized [2Fe-2S] ferredoxin (R12423, EC 2.8.1.8). Catalysed by lipoyl synthase: VTJ83DRAFT_3934.
Links Enzyme N6-(dihydrolipoyl)lysine + 2-Methylpropanoyl-CoA and [Dihydrolipoyllysine-residue (2-methylpropanoyl)transferase] S-(2-methylpropanoyl)dihydrolipoyllysine. 2-Methylpropanoyl-CoA + Enzyme N6-(dihydrolipoyl)lysine <=> CoA + [Dihydrolipoyllysine-residue (2-methylpropanoyl)transferase] S-(2-methylpropanoyl)dihydrolipoyllysine (R02662, EC 2.3.1.168). Catalysed by 2-oxoisovalerate dehydrogenase E2 component (dihydrolipoyl transacylase): VTJ83DRAFT_2005 (98122872).
Links Enzyme N6-(dihydrolipoyl)lysine + (S)-2-Methylbutanoyl-CoA and [Dihydrolipoyllysine-residue (2-methylpropanoyl)transferase] S-(2-methylbutanoyl)dihydrolipoyllysine. (S)-2-Methylbutanoyl-CoA + Enzyme N6-(dihydrolipoyl)lysine <=> CoA + [Dihydrolipoyllysine-residue (2-methylpropanoyl)transferase] S-(2-methylbutanoyl)dihydrolipoyllysine (R03174, EC 2.3.1.168). Catalysed by 2-oxoisovalerate dehydrogenase E2 component (dihydrolipoyl transacylase): VTJ83DRAFT_2005.
Links Enzyme N6-(dihydrolipoyl)lysine + 3-Methylbutanoyl-CoA and [Dihydrolipoyllysine-residue (2-methylpropanoyl)transferase] S-(3-methylbutanoyl)dihydrolipoyllysine. 3-Methylbutanoyl-CoA + Enzyme N6-(dihydrolipoyl)lysine <=> CoA + [Dihydrolipoyllysine-residue (2-methylpropanoyl)transferase] S-(3-methylbutanoyl)dihydrolipoyllysine (R04097, EC 2.3.1.168). Catalysed by 2-oxoisovalerate dehydrogenase E2 component (dihydrolipoyl transacylase): VTJ83DRAFT_2005.
2-Oxoglutarate + Thiamin diphosphate => 3-Carboxy-1-hydroxypropyl-ThPP. 2-Oxoglutarate + Thiamin diphosphate <=> 3-Carboxy-1-hydroxypropyl-ThPP + CO2 (R00621, EC 1.2.4.2). Catalysed by 2-oxoglutarate dehydrogenase E1 component: VTJ83DRAFT_6675 (98128056).
3-Carboxy-1-hydroxypropyl-ThPP + Enzyme N6-(lipoyl)lysine <=> [Dihydrolipoyllysine-residue succinyltransferase] S-succinyldihydrolipoyllysine + Thiamin diphosphate (R03316, EC 1.2.4.2). Catalysed by 2-oxoglutarate dehydrogenase E1 component: VTJ83DRAFT_6675.
Links Thiamin diphosphate + 3-Methyl-2-oxobutanoic acid and 2-Methyl-1-hydroxypropyl-ThPP. 3-Methyl-2-oxobutanoic acid + Thiamin diphosphate <=> 2-Methyl-1-hydroxypropyl-ThPP + CO2 (R07599, EC 1.2.4.4). Catalysed by 2-oxoisovalerate dehydrogenase E1 component subunit alpha: VTJ83DRAFT_7124 (98128556); 2-oxoisovalerate dehydrogenase E1 component subunit beta: VTJ83DRAFT_7302 (98128754).
Links 2-Methyl-1-hydroxypropyl-ThPP + Enzyme N6-(lipoyl)lysine and Thiamin diphosphate + [Dihydrolipoyllysine-residue (2-methylpropanoyl)transferase] S-(2-methylpropanoyl)dihydrolipoyllysine. 2-Methyl-1-hydroxypropyl-ThPP + Enzyme N6-(lipoyl)lysine <=> [Dihydrolipoyllysine-residue (2-methylpropanoyl)transferase] S-(2-methylpropanoyl)dihydrolipoyllysine + Thiamin diphosphate (R07600, EC 1.2.4.4). Catalysed by 2-oxoisovalerate dehydrogenase E1 component subunit alpha: VTJ83DRAFT_7124; 2-oxoisovalerate dehydrogenase E1 component subunit beta: VTJ83DRAFT_7302.
Links Thiamin diphosphate + 4-Methyl-2-oxopentanoate and 3-Methyl-1-hydroxybutyl-ThPP. 4-Methyl-2-oxopentanoate + Thiamin diphosphate <=> 3-Methyl-1-hydroxybutyl-ThPP + CO2 (R07601, EC 1.2.4.4). Catalysed by 2-oxoisovalerate dehydrogenase E1 component subunit alpha: VTJ83DRAFT_7124; 2-oxoisovalerate dehydrogenase E1 component subunit beta: VTJ83DRAFT_7302.
Links 3-Methyl-1-hydroxybutyl-ThPP + Enzyme N6-(lipoyl)lysine and Thiamin diphosphate + [Dihydrolipoyllysine-residue (2-methylpropanoyl)transferase] S-(3-methylbutanoyl)dihydrolipoyllysine. 3-Methyl-1-hydroxybutyl-ThPP + Enzyme N6-(lipoyl)lysine <=> [Dihydrolipoyllysine-residue (2-methylpropanoyl)transferase] S-(3-methylbutanoyl)dihydrolipoyllysine + Thiamin diphosphate (R07602, EC 1.2.4.4). Catalysed by 2-oxoisovalerate dehydrogenase E1 component subunit alpha: VTJ83DRAFT_7124; 2-oxoisovalerate dehydrogenase E1 component subunit beta: VTJ83DRAFT_7302.
Links Thiamin diphosphate + (S)-3-Methyl-2-oxopentanoic acid and 2-Methyl-1-hydroxybutyl-ThPP. (S)-3-Methyl-2-oxopentanoic acid + Thiamin diphosphate <=> 2-Methyl-1-hydroxybutyl-ThPP + CO2 (R07603, EC 1.2.4.4). Catalysed by 2-oxoisovalerate dehydrogenase E1 component subunit alpha: VTJ83DRAFT_7124; 2-oxoisovalerate dehydrogenase E1 component subunit beta: VTJ83DRAFT_7302.
Links 2-Methyl-1-hydroxybutyl-ThPP + Enzyme N6-(lipoyl)lysine and Thiamin diphosphate + [Dihydrolipoyllysine-residue (2-methylpropanoyl)transferase] S-(2-methylbutanoyl)dihydrolipoyllysine. 2-Methyl-1-hydroxybutyl-ThPP + Enzyme N6-(lipoyl)lysine <=> [Dihydrolipoyllysine-residue (2-methylpropanoyl)transferase] S-(2-methylbutanoyl)dihydrolipoyllysine + Thiamin diphosphate (R07604, EC 1.2.4.4). Catalysed by 2-oxoisovalerate dehydrogenase E1 component subunit alpha: VTJ83DRAFT_7124; 2-oxoisovalerate dehydrogenase E1 component subunit beta: VTJ83DRAFT_7302.
[Dihydrolipoyllysine-residue succinyltransferase] S-glutaryldihydrolipoyllysine => Enzyme N6-(dihydrolipoyl)lysine + Glutaryl-CoA. Glutaryl-CoA + Enzyme N6-(dihydrolipoyl)lysine <=> CoA + [Dihydrolipoyllysine-residue succinyltransferase] S-glutaryldihydrolipoyllysine (R02571, EC 2.3.1.61). Catalysed by 2-oxoglutarate dehydrogenase E2 component (dihydrolipoamide succinyltransferase): VTJ83DRAFT_3019 (98123998).
[Dihydrolipoyllysine-residue succinyltransferase] S-succinyldihydrolipoyllysine => Succinyl-CoA + Enzyme N6-(dihydrolipoyl)lysine. Succinyl-CoA + Enzyme N6-(dihydrolipoyl)lysine <=> CoA + [Dihydrolipoyllysine-residue succinyltransferase] S-succinyldihydrolipoyllysine (R02570, EC 2.3.1.61). Catalysed by 2-oxoglutarate dehydrogenase E2 component (dihydrolipoamide succinyltransferase): VTJ83DRAFT_3019.
(R)-Lipoate => Lipoyl-AMP. ATP + (R)-Lipoate <=> Diphosphate + Lipoyl-AMP (R07770, EC 6.3.1.20). Catalysed by lipoate---protein ligase: VTJ83DRAFT_6881 (98128285).
Octanoic acid => [Lipoyl-carrier protein E2]-N6-octanoyl-L-lysine. ATP + Octanoic acid + Lipoyl-carrier protein E2 <=> [Lipoyl-carrier protein E2]-N6-octanoyl-L-lysine + AMP + Diphosphate (R12429, EC 6.3.1.20). Catalysed by lipoate---protein ligase: VTJ83DRAFT_6881.
(R)-Lipoate => Lipoylprotein. ATP + (R)-Lipoate + Glycine cleavage system H <=> Lipoylprotein + AMP + Diphosphate (R12433, EC 6.3.1.20). Catalysed by lipoate---protein ligase: VTJ83DRAFT_6881.
Dihydrolipoate => Dihydrolipoyl-AMP. ATP + Dihydrolipoate <=> Dihydrolipoyl-AMP + Diphosphate (R12434). Catalysed by lipoate---protein ligase: VTJ83DRAFT_6881.
(R)-Lipoate => Enzyme N6-(lipoyl)lysine. ATP + (R)-Lipoate + Lipoyl-carrier protein E2 <=> Enzyme N6-(lipoyl)lysine + AMP + Diphosphate (R12449, EC 6.3.1.20). Catalysed by lipoate---protein ligase: VTJ83DRAFT_6881.

The pathway described above: Lipoic acid metabolism - Remersonia thermophila
KEGG pathway rthe00785
Class: Metabolism > Metabolism of cofactors and vitamins

## Modules complete in this genome
Glycine cleavage system (M00621)
Pyruvate oxidation, pyruvate => acetyl-CoA (M00307)
Lipoic acid biosynthesis, eukaryotes, octanoyl-ACP => dihydrolipoyl-H (M00882)
